1-deoxy-D-xylulose 5-phosphate biosynthesis in Halothiobacillus neapolitanus c2

Class: Metabolic intermediate biosynthesis. Proteins placed by automatic annotation (unreviewed entries).

Sub-pathway: 1-deoxy-D-xylulose 5-phosphate from D-glyceraldehyde 3-phosphate and pyruvate
Step 1 of 1: 1-deoxy-D-xylulose-5-phosphate synthase (EC 2.2.1.7). Genes: dxs (Hneap_1679, D0L1D1)
  D-glyceraldehyde 3-phosphate + pyruvate + H(+) = 1-deoxy-D-xylulose 5-phosphate + CO2 [RHEA:12605]
